A KEGG organism pathway
Organism: Bacteroidetes bacterium (Prokaryotes > Bacteria > Bacteroidota > unclassified Bacteroidetes)
The steps and any description are KEGG's general ones. This genome's genes are matched to them by orthology.

[Reaction sequence 1]
1) UMP <=> UDP. ATP + UMP <=> ADP + UDP (R00158, EC 2.7.4.22). Catalysed by uridylate kinase: pyrH (AEM51_12700).
2) UDP <=> UTP. ATP + UDP <=> ADP + UTP (R00156, EC 2.7.4.6). Catalysed by nucleoside-diphosphate kinase: AEM51_00025.
3) UTP => CTP. ATP + UTP + Ammonia <=> ADP + Orthophosphate + CTP (R00571, EC 6.3.4.2). Catalysed by CTP synthase: AEM51_04395. Alternatively: ATP + UTP + L-Glutamine + H2O <=> ADP + Orthophosphate + CTP + L-Glutamate (R00573, EC 6.3.4.2). Catalysed by CTP synthase: AEM51_04395.
4) CTP <=> CDP. ATP + CDP <=> ADP + CTP (R00570, EC 2.7.4.6). Catalysed by nucleoside-diphosphate kinase: AEM51_00025.

[Reaction sequence 2]
1) ADP => dADP. dADP + Thioredoxin disulfide + H2O <=> Thioredoxin + ADP (R02017, EC 1.17.4.1). Catalysed by ribonucleoside-diphosphate reductase alpha chain: AEM51_06350, AEM51_00735; ribonucleoside-diphosphate reductase beta chain: AEM51_06345.
2) dADP => dATP. ATP + dADP <=> ADP + dATP (R01137, EC 2.7.4.6). Catalysed by nucleoside-diphosphate kinase: AEM51_00025.
3) New starting compound: GDP => dGDP. dGDP + Thioredoxin disulfide + H2O <=> GDP + Thioredoxin (R02019, EC 1.17.4.1). Catalysed by ribonucleoside-diphosphate reductase alpha chain: AEM51_06350, AEM51_00735; ribonucleoside-diphosphate reductase beta chain: AEM51_06345.
4) dGDP => dGTP. ATP + dGDP <=> ADP + dGTP (R01857, EC 2.7.4.6). Catalysed by nucleoside-diphosphate kinase: AEM51_00025.
5) New starting compound: CDP => dCDP. dCDP + Thioredoxin disulfide + H2O <=> Thioredoxin + CDP (R02024, EC 1.17.4.1). Catalysed by ribonucleoside-diphosphate reductase alpha chain: AEM51_06350, AEM51_00735; ribonucleoside-diphosphate reductase beta chain: AEM51_06345.
6) dCDP <=> dCTP. ATP + dCDP <=> ADP + dCTP (R02326, EC 2.7.4.6). Catalysed by nucleoside-diphosphate kinase: AEM51_00025.
7) New starting compound: UDP => dUDP. dUDP + Thioredoxin disulfide + H2O <=> Thioredoxin + UDP (R02018, EC 1.17.4.1). Catalysed by ribonucleoside-diphosphate reductase alpha chain: AEM51_06350, AEM51_00735; ribonucleoside-diphosphate reductase beta chain: AEM51_06345.
8) dUDP <=> dUTP. ATP + dUDP <=> ADP + dUTP (R02331, EC 2.7.4.6). Catalysed by nucleoside-diphosphate kinase: AEM51_00025.

[Reaction sequence 3]
1) L-Glutamine => Carbamoyl phosphate. 2 ATP + L-Glutamine + HCO3- + H2O <=> 2 ADP + Orthophosphate + L-Glutamate + Carbamoyl phosphate (R00575, EC 6.3.5.5). Catalysed by carbamoyl-phosphate synthase large subunit: AEM51_14195, AEM51_08905; carbamoyl-phosphate synthase small subunit: AEM51_09650.
2) Carbamoyl phosphate => N-Carbamoyl-L-aspartate. Carbamoyl phosphate + L-Aspartate <=> Orthophosphate + N-Carbamoyl-L-aspartate (R01397, EC 2.1.3.2). Catalysed by aspartate carbamoyltransferase catalytic subunit: AEM51_02830.
3) N-Carbamoyl-L-aspartate <=> (S)-Dihydroorotate. (S)-Dihydroorotate + H2O <=> N-Carbamoyl-L-aspartate (R01993, EC 3.5.2.3). Catalysed by dihydroorotase: AEM51_04460, AEM51_08320, AEM51_05305.
4) (S)-Dihydroorotate <=> Orotate. (S)-Dihydroorotate + Quinone <=> Orotate + Hydroquinone (R01868, EC 1.3.5.2). Catalysed by dihydroorotate dehydrogenase: AEM51_05840.
5) Orotate + 5-Phospho-alpha-D-ribose 1-diphosphate <=> Orotidine 5'-phosphate. Orotidine 5'-phosphate + Diphosphate <=> Orotate + 5-Phospho-alpha-D-ribose 1-diphosphate (R01870, EC 2.4.2.10). Catalysed by orotate phosphoribosyltransferase: AEM51_02955.
6) Orotidine 5'-phosphate => UMP. Orotidine 5'-phosphate <=> UMP + CO2 (R00965, EC 4.1.1.23). Catalysed by orotidine-5'-phosphate decarboxylase: AEM51_00250.

[Reaction sequence 4 (genes listed for only part of it)]
1) UDP => dUDP. Reaction R02018 (AEM51_06350, AEM51_00735, AEM51_06345), as in step 7 of reaction sequence 2.
2) dUDP <=> dUTP. Reaction R02331 (AEM51_00025), as in step 8 of reaction sequence 2.
3) dUTP => dUMP. dUTP + H2O <=> dUMP + Diphosphate (R02100, EC 3.6.1.23). Catalysed by dUTP diphosphatase: AEM51_00120.
4) dUMP => dTMP. dUMP + 5,10-Methylenetetrahydrofolate <=> Dihydrofolate + dTMP (R02101, EC 2.1.1.45). Catalysed by thymidylate synthase: AEM51_09250.
5) dTMP => dTDP. Reaction R02094. No gene is listed for this step.
6) dTDP <=> dTTP. ATP + dTDP <=> ADP + dTTP (R02093, EC 2.7.4.6). Catalysed by nucleoside-diphosphate kinase: AEM51_00025.

[Further reactions]
Uracil => UMP. UMP + Diphosphate <=> Uracil + 5-Phospho-alpha-D-ribose 1-diphosphate (R00966, EC 2.4.2.9). Catalysed by uracil phosphoribosyltransferase: AEM51_07415; pyrimidine operon attenuation protein / uracil phosphoribosyltransferase: AEM51_02040, AEM51_02835.
UMP => Uridine. UMP + H2O <=> Uridine + Orthophosphate (R00963, EC 3.1.3.5). Catalysed by 5'-nucleotidase: AEM51_04245; 5'/3'-nucleotidase: AEM51_03285.
Uridine => UMP. ATP + Uridine <=> ADP + UMP (R00964, EC 2.7.1.48). Catalysed by uridine kinase: AEM51_11825.
Uridine => UMP. UTP + Uridine <=> UDP + UMP (R00967). Catalysed by uridine kinase: AEM51_11825.
Uridine => UMP. GTP + Uridine <=> GDP + UMP (R00968, EC 2.7.1.48). Catalysed by uridine kinase: AEM51_11825.
Uridine => UMP. ITP + Uridine <=> IDP + UMP (R00970). Catalysed by uridine kinase: AEM51_11825.
Uridine <=> Uracil. Uridine + Orthophosphate <=> Uracil + alpha-D-Ribose 1-phosphate (R01876, EC 2.4.2.3). Catalysed by uridine phosphorylase: AEM51_05710.
Uridine => UMP. dGTP + Uridine <=> dGDP + UMP (R01880). Catalysed by uridine kinase: AEM51_11825.
Uridine => UMP. dTTP + Uridine <=> dTDP + UMP (R02097). Catalysed by uridine kinase: AEM51_11825.
Uridine => UMP. dCTP + Uridine <=> dCDP + UMP (R02327). Catalysed by uridine kinase: AEM51_11825.
Uridine => UMP. dUTP + Uridine <=> dUDP + UMP (R02332). Catalysed by uridine kinase: AEM51_11825.
dUMP => Deoxyuridine. dUMP + H2O <=> Deoxyuridine + Orthophosphate (R02102, EC 3.1.3.5). Catalysed by 5'-nucleotidase: AEM51_04245; 5'/3'-nucleotidase: AEM51_03285.
Deoxyuridine => dUMP. ATP + Deoxyuridine <=> ADP + dUMP (R02099, EC 2.7.1.21). Catalysed by thymidine kinase: AEM51_00015.
Deoxyuridine <=> Uracil. Deoxyuridine + Orthophosphate <=> Uracil + 2-Deoxy-D-ribose 1-phosphate (R02484, EC 2.4.2.3). Catalysed by uridine phosphorylase: AEM51_05710.
dTMP => Thymidine. dTMP + H2O <=> Thymidine + Orthophosphate (R01569, EC 3.1.3.5). Catalysed by 5'-nucleotidase: AEM51_04245; 5'/3'-nucleotidase: AEM51_03285.
Thymidine => dTMP. ATP + Thymidine <=> ADP + dTMP (R01567, EC 2.7.1.21). Catalysed by thymidine kinase: AEM51_00015.
dTTP => dTMP. dTTP + H2O <=> dTMP + Diphosphate (R11323, EC 3.6.1.-). Catalysed by nucleoside triphosphate pyrophosphatase: AEM51_10480.
UTP => UMP. UTP + H2O <=> UMP + Diphosphate (R00662, EC 3.6.1.-). Catalysed by nucleoside triphosphate pyrophosphatase: AEM51_10480.
CTP => CMP. CTP + H2O <=> CMP + Diphosphate (R00515, EC 3.6.1.-). Catalysed by nucleoside triphosphate pyrophosphatase: AEM51_10480.
Cytidine => CMP. ATP + Cytidine <=> ADP + CMP (R00513, EC 2.7.1.48). Catalysed by uridine kinase: AEM51_11825.
CMP => Cytidine. CMP + H2O <=> Cytidine + Orthophosphate (R00511, EC 3.1.3.5). Catalysed by 5'-nucleotidase: AEM51_04245; 5'/3'-nucleotidase: AEM51_03285.
Cytidine => CMP. UTP + Cytidine <=> UDP + CMP (R00516). Catalysed by uridine kinase: AEM51_11825.
CMP <=> CDP. ATP + CMP <=> ADP + CDP (R00512, EC 2.7.4.25). Catalysed by CMP/dCMP kinase: AEM51_09635.
dCMP => dUMP. dCMP + H2O <=> dUMP + Ammonia (R01663, EC 3.5.4.12). Catalysed by dCMP deaminase: AEM51_06490.
dCMP => Deoxycytidine. dCMP + H2O <=> Deoxycytidine + Orthophosphate (R01664, EC 3.1.3.5). Catalysed by 5'-nucleotidase: AEM51_04245; 5'/3'-nucleotidase: AEM51_03285.
Deoxycytidine => dCMP. ATP + Deoxycytidine <=> ADP + dCMP (R01666, EC 2.7.1.74). Catalysed by deoxyadenosine/deoxycytidine kinase: AEM51_05590.
dCMP <=> dCDP. ATP + dCMP <=> ADP + dCDP (R01665, EC 2.7.4.25). Catalysed by CMP/dCMP kinase: AEM51_09635.
2'-Deoxy-5-hydroxymethylcytidine-5'-diphosphate => 2'-Deoxy-5-hydroxymethylcytidine-5'-triphosphate. 2'-Deoxy-5-hydroxymethylcytidine-5'-diphosphate + ATP <=> 2'-Deoxy-5-hydroxymethylcytidine-5'-triphosphate + ADP (R00139, EC 2.7.4.6). Catalysed by nucleoside-diphosphate kinase: AEM51_00025.
Deoxycytidine => Deoxyuridine. Deoxycytidine + H2O <=> Deoxyuridine + Ammonia (R02485, EC 3.5.4.5). Catalysed by cytidine deaminase: AEM51_03010.
dCTP => dUTP. dCTP + H2O <=> dUTP + Ammonia (R02325, EC 3.5.4.13). Catalysed by dCTP deaminase: AEM51_10325.
Cytidine => CMP. GTP + Cytidine <=> GDP + CMP (R00517, EC 2.7.1.48). Catalysed by uridine kinase: AEM51_11825.
Cytidine => CMP. dATP + Cytidine <=> dADP + CMP (R01548). Catalysed by uridine kinase: AEM51_11825.
Cytidine => Uridine. Cytidine + H2O <=> Uridine + Ammonia (R01878, EC 3.5.4.5). Catalysed by cytidine deaminase: AEM51_03010.
Cytidine => CMP. dGTP + Cytidine <=> dGDP + CMP (R02091). Catalysed by uridine kinase: AEM51_11825.
Cytidine => CMP. dCTP + Cytidine <=> dCDP + CMP (R02371). Catalysed by uridine kinase: AEM51_11825.
Cytidine => CMP. dUTP + Cytidine <=> dUDP + CMP (R02372). Catalysed by uridine kinase: AEM51_11825.
3'-UMP => Uridine. 3'-UMP + H2O <=> Uridine + Orthophosphate (R01877, EC 3.1.3.6). Catalysed by 5'/3'-nucleotidase: AEM51_03285.
3'-CMP => Cytidine. 3'-CMP + H2O <=> Cytidine + Orthophosphate (R02370, EC 3.1.3.6). Catalysed by 5'/3'-nucleotidase: AEM51_03285.

The pathway described above: Pyrimidine metabolism - Bacteroidetes bacterium
KEGG pathway bbau00240
Class: Metabolism > Nucleotide metabolism

[Modules complete in this genome]
Pyrimidine ribonucleotide biosynthesis, UMP => UDP/UTP,CDP/CTP (M00052)
Deoxyribonucleotide biosynthesis, ADP/GDP/CDP/UDP => dATP/dGTP/dCTP/dUTP (M00053)
